Pathway: Lysosome - Azospirillum lipoferum
KEGG pathway ali04142
Organism: Azospirillum lipoferum (Prokaryotes > Bacteria > Alphaproteobacteria > Azospirillum)
Projected from a reference pathway through KEGG orthologs, so not all of it need apply to this organism.
Class: Cellular Processes > Transport and catabolism

Lysosomes are membrane-delimited organelles in animal cells serving as the cell's main digestive compartment to which all sorts of macromolecules are delivered for degradation. They contain more than 40 hydrolases in an acidic environment (pH of about 5). After synthesis in the ER, lysosomal enzymes are decorated with mannose-6-phosphate residues, which are recognized by mannose-6-phosphate receptors in the trans-Golgi network. They are packaged into clathrin-coated vesicles and are transported to late endosomes. Substances for digestion are acquired by the lysosomes via a series of processes including endocytosis, phagocytosis, and autophagy.

Genes:
* AZOLI_p50088: conserved membrane protein of unknown function [K24915]
* AZOLI_p50309: Putative Beta-mannosidase [K01192; EC 3.2.1.25]
